L-tryptophan biosynthesis in Pelagerythrobacter rhizovicinus

Class: Amino-acid biosynthesis. Proteins placed by automatic annotation (unreviewed entries).

Sub-pathway: L-tryptophan from chorismate
Step 1 of 5: anthranilate synthase (EC 4.1.3.27). Genes: trpE (ETX26_04910, A0A4Q2KSL3)
  chorismate + L-glutamine = anthranilate + pyruvate + L-glutamate + H(+) [RHEA:21732]
Step 2 of 5: anthranilate phosphoribosyltransferase (EC 2.4.2.18). Genes: trpD (ETX26_04890, A0A4Q2KL65)
  N-(5-phospho-beta-D-ribosyl)anthranilate + diphosphate = 5-phospho-alpha-D-ribose 1-diphosphate + anthranilate [RHEA:11768]
Step 3 of 5: phosphoribosylanthranilate isomerase (EC 5.3.1.24). Genes: trpF (ETX26_08385, A0A4Q2KKY0)
  N-(5-phospho-beta-D-ribosyl)anthranilate = 1-(2-carboxyphenylamino)-1-deoxy-D-ribulose 5-phosphate [RHEA:21540]
Step 4 of 5: indole-3-glycerol-phosphate synthase (EC 4.1.1.48). Genes: trpC (ETX26_04885, A0A4Q2KL56)
  1-(2-carboxyphenylamino)-1-deoxy-D-ribulose 5-phosphate + H(+) = (1S,2R)-1-C-(indol-3-yl)glycerol 3-phosphate + CO2 + H2O [RHEA:23476]
Step 5 of 5: tryptophan synthase (EC 4.2.1.20). Genes: trpA (ETX26_08410, A0A4Q2KI57), trpB (ETX26_08400, A0A4V1QVV3)
  (1S,2R)-1-C-(indol-3-yl)glycerol 3-phosphate + L-serine = D-glyceraldehyde 3-phosphate + L-tryptophan + H2O [RHEA:10532]
